Glutathione metabolism in Streptomyces palmae

Class: Sulfur metabolism. Proteins placed by automatic annotation (unreviewed entries).

Member: glutathione gamma-glutamate hydrolase (EC 3.4.19.13); gamma-glutamyltransferase (EC 2.3.2.2). Genes: ggt (E4099_12065, A0A4Z0H9K8)
  an S-substituted glutathione + H2O = an S-substituted L-cysteinylglycine + L-glutamate [RHEA:59468]
  glutathione + H2O = L-cysteinylglycine + L-glutamate [RHEA:28807]
  an N-terminal (5-L-glutamyl)-[peptide] + an alpha-amino acid = 5-L-glutamyl amino acid + an N-terminal L-alpha-aminoacyl-[peptide] [RHEA:23904]
